# Multi-process regulation > RAM (Regulation of Ace2 and Morphogenesis) signalling > NDR-activator component (MOB1/2)

Organism: Quercus lobata
Source: MapMan bin assignment (PLAZA 5.0)

Genes assigned to this bin (2):
- LOC115972425 (Mob1/phocein family protein)
- QL02p064107

Identifier: 27.12.2
Parent bin: Multi-process regulation > RAM (Regulation of Ace2 and Morphogenesis) signalling
